Glycine biosynthesis in Nocardia puris

Class: Amino-acid biosynthesis. Proteins placed by automatic annotation (unreviewed entries).

Sub-pathway: glycine from L-serine
Step 1 of 1: glycine hydroxymethyltransferase (EC 2.1.2.1). Genes: glyA (DFR74_103391, A0A366DRN1)
  (6R)-5,10-methylene-5,6,7,8-tetrahydrofolate + glycine + H2O = (6S)-5,6,7,8-tetrahydrofolate + L-serine [RHEA:15481]
